Organism: Prunus mume
Source: PlantRegMap
Method: promoter motif matches that lie in conserved elements or pass the FunTFBS conservation filter

Targets with a functional binding site (FunTFBS) (3):
LOC103338464, LOC103337083, LOC103318597

Targets with a motif in a conserved element (62):
LOC103318585, LOC103319614, LOC103320559, LOC103320609, LOC103320649, LOC103320992, LOC103321105, LOC103321208, LOC103321235, LOC103322023, LOC103322258, LOC103323007, LOC103324693, LOC103324800, LOC103326286, LOC103326829, LOC103327076, LOC103327077, LOC103327253, LOC103328960, LOC103329051, LOC103329410, LOC103329619, LOC103329662, LOC103330157,
LOC103330894, LOC103332030, LOC103332034, LOC103332256, LOC103332274, LOC103332897, LOC103332943, LOC103333386, LOC103333633, LOC103333727, LOC103334495, LOC103334919, LOC103335251, LOC103335434, LOC103336709, LOC103337402, LOC103337871, LOC103338308, LOC103338319, LOC103338951, LOC103339167, LOC103340402, LOC103340610, LOC103340805, LOC103341075,
LOC103341377, LOC103341427, LOC103341880, LOC103342009, LOC103342268, LOC103342987, LOC103343544, LOC107880991, LOC107881205, LOC107881485, TRNAM-CAU, TRNAS-GCU

Regulon: LOC103318935 targets
